Phosphatidylserine biosynthesis in Octodon degus

Class: Phospholipid metabolism. Proteins placed by automatic annotation (unreviewed entries).

Member: L-serine-phosphatidylethanolamine phosphatidyltransferase (EC 2.7.8.29). Genes: Ptdss2 (A0A6P3F3N9)
  a 1,2-diacyl-sn-glycero-3-phosphoethanolamine + L-serine = a 1,2-diacyl-sn-glycero-3-phospho-L-serine + ethanolamine [RHEA:27606]
  1-octadecanoyl-2-(4Z,7Z,10Z,13Z,16Z,19Z-docosahexaenoyl)-sn-glycero-3-phosphoethanolamine + L-serine = 1-octadecanoyl-2-(4Z,7Z,10Z,13Z,16Z,19Z-docosahexaenoyl)-sn-glycero-3-phosphoserine + ethanolamine [RHEA:41492]
  1-hexadecanoyl-2-(4Z,7Z,10Z,13Z,16Z,19Z-docosahexaenoyl)-sn-glycero-3-phosphoethanolamine + L-serine = 1-hexadecanoyl-2-(4Z,7Z,10Z,13Z,16Z,19Z-docosahexaenoyl)-sn-glycero-3-phosphoserine + ethanolamine [RHEA:41488]
  1-hexadecanoyl-2-(9Z-octadecenoyl)-sn-glycero-3-phosphoethanolamine + L-serine = 1-hexadecanoyl-2-(9Z-octadecenoyl)-sn-glycero-3-phospho-L-serine + ethanolamine [RHEA:41484]
  1-(1Z-octadecenyl)-2-(5Z,8Z,11Z,14Z- eicosatetraenoyl)-sn-glycero-3-phosphoethanolamine + L-serine = 1-(1Z-octadecenyl)-2-(5Z,8Z,11Z,14Z-eicosatetraenoyl)-sn-glycero-3-phospho-L-serine + ethanolamine [RHEA:41604]
  1-(1Z-octadecenyl)-2-(4Z,7Z,10Z,13Z,16Z,19Z-docosahexaenoyl)-sn-glycero-3-phosphoethanolamine + L-serine = 1-(1Z-octadecenyl)-2-(4Z,7Z,10Z,13Z,16Z,19Z-docosahexaenoyl)-sn-glycero-3-phospho-L-serine + ethanolamine [RHEA:41496]
  1-octadecanoyl-2-(5Z,8Z,11Z,14Z)-eicosatetraenoyl-sn-glycero-3-phosphoethanolamine + L-serine = 1-octadecanoyl-2-(5Z,8Z,11Z,14Z)-eicosatetraenoyl-sn-glycero-3-phosphoserine + ethanolamine [RHEA:41500]
  1-octadecanoyl-2-(9Z-octadecenoyl)-sn-glycero-3-phosphoethanolamine + L-serine = 1-octadecanoyl-2-(9Z-octadecenoyl)-sn-glycero-3-phospho-L-serine + ethanolamine [RHEA:40795]
  1-(1Z-octadecenyl)-2-(9Z-octadecenoyl)-sn-glycero-3-phosphoethanolamine + L-serine = 1-(1Z-octadecenyl)-2-(9Z-octadecenoyl)-sn-glycero-3-phospho-L-serine + ethanolamine [RHEA:41600]
Member: L-serine-phosphatidylethanolamine phosphatidyltransferase (EC 2.7.8.29). Genes: Ptdss1 (A0A6P3F8S7)
  a 1,2-diacyl-sn-glycero-3-phosphoethanolamine + L-serine = a 1,2-diacyl-sn-glycero-3-phospho-L-serine + ethanolamine [RHEA:27606]
  a 1,2-diacyl-sn-glycero-3-phosphocholine + L-serine = a 1,2-diacyl-sn-glycero-3-phospho-L-serine + choline [RHEA:45088]
